One subsystem of EMBL GEMs Melissococcus plutonius S1, a genome-scale metabolic model of Melissococcus plutonius S1: 3 reactions.
The model file names no subsystems; reactions are grouped by the subsystem or pathway that their identifiers have in BiGG, VMH, KEGG or MetaCyc, so a group may be only a fragment of its pathway.

1. Dihydroneopterin aldolase
   Dihydroneopterin => Glycolaldehyde + 2 Amino 4 hydroxy 6 hydroxymethyl 7 8 dihydropteridine  (cytosol)

2. Dihydropteroate synthase
   4-Aminobenzoate + 2 Amino 4 hydroxy 6 hydroxymethyl 7 8 dihydropteridine => Dihydropteroate + H2O  (cytosol)

3. PABB, EC 2.6.1.85
   Chorismate + Ammonium => 4-amino-4-deoxychorismate + H2O  (cytosol)

Subsystem: Folate biosynthesis